Aromatic amino acid biosynthesis in Fannyhessea vaginae FDAARGOS 934

Genome GCF_016026575.1 (Actinomycetota); 17 of 23 orthologous groups present.

- AroG1, 3-deoxy-D-arabino-heptulosonate 7-phosphate (DAHP) synthase (COG0722; EC 2.5.1.54): I6G91_RS03690 (WP_006302130.1, 342 aa)
- AroB, 3-dehydroquinate synthetase (COG0337; EC 4.2.3.4): I6G91_RS00545 (WP_006302576.1, 412 aa), I6G91_RS02510 (WP_006303021.1, 370 aa)
- AroQ, 3-dehydroquinate dehydratase (COG0757; EC 4.2.1.10): I6G91_RS02535 (WP_010242253.1, 360 aa)
- AroE, Shikimate 5-dehydrogenase (COG0169; EC 1.1.1.25): I6G91_RS02530 (WP_006303025.1, 425 aa)
- AroK, Shikimate kinase (COG0703; EC 2.7.1.71): I6G91_RS02530 (WP_006303025.1, 425 aa)
- AroA, 5-enolpyruvylshikimate-3-phosphate synthase (COG0128; EC 2.5.1.19): I6G91_RS02515 (WP_006303022.1, 450 aa)
- AroC, Chorismate synthase (COG0082; EC 4.2.3.5): I6G91_RS02520 (WP_006303023.1, 390 aa)
- PheA, Chorismate mutase (COG1605; EC 5.4.99.5): I6G91_RS02525 (WP_006303024.1, 386 aa)
- PheA2, Prephenate dehydratase (COG0077; EC 4.2.1.51): I6G91_RS02525 (WP_006303024.1, 386 aa)
- TyrA, Prephenate dehydrogenase (COG0287; EC 1.3.1.12): I6G91_RS02505 (WP_006303020.1, 321 aa)
- TrpE, Anthranilate/para-aminobenzoate synthases component I (COG0147): I6G91_RS01965 (WP_006302905.1, 495 aa)
- PabA, Anthranilate/para-aminobenzoate synthase component II (glutamine amidotransferase) (COG0512): I6G91_RS01960 (WP_006302904.1, 196 aa)
- TrpD, Anthranilate phosphoribosyltransferase glycosyltransferase domain (COG0547; EC 2.4.2.18): I6G91_RS01955 (WP_006302903.1, 352 aa)
- TrpF, Phosphoribosylanthranilate isomerase (COG0135; EC 5.3.1.24): I6G91_RS01945 (WP_006302901.1, 218 aa)
- TrpC, Indole-3-glycerol phosphate synthase (COG0134; EC 4.1.1.48): I6G91_RS01950 (WP_006302902.1, 282 aa)
- TrpA, Tryptophan synthase alpha chain (COG0159; EC 4.2.1.20): I6G91_RS01935 (WP_006302899.1, 326 aa)
- TrpB, Tryptophan synthase beta chain (COG0133; EC 4.2.1.20): I6G91_RS01940 (WP_006302900.1, 396 aa)
Not found in this genome: AroGA (COG2876), AroG2 (COG3200), AroD (COG0710), AroK2 (COG1685), AroH (COG4401), TrpB2 (COG1350)
